A KEGG organism pathway
Organism: Nguyenibacter sp. L1 (Prokaryotes > Bacteria > Alphaproteobacteria > Nguyenibacter)
The steps and any description are KEGG's general ones. This genome's genes are matched to them by orthology.

Genes:
mutS (QN315_01515): DNA mismatch repair protein MutS [K03555]
mutL (QN315_14680): DNA mismatch repair endonuclease MutL [K03572]
QN315_01080: UvrD-helicase domain-containing protein [K03657; EC 5.6.2.4]
xseA (QN315_06670): exodeoxyribonuclease VII large subunit [K03601; EC 3.1.11.6]
QN315_00440: exodeoxyribonuclease VII small subunit [K03602; EC 3.1.11.6]
QN315_01595: DNA polymerase III subunit epsilon [K10857; EC 3.1.11.-]
recJ (QN315_08175): single-stranded-DNA-specific exonuclease RecJ [K07462; EC 3.1.-.-]
ssb (QN315_02635): single-stranded DNA-binding protein [K03111]
dnaE (QN315_18690): DNA polymerase III subunit alpha [K02337; EC 2.7.7.7]
dnaN (QN315_00010): DNA polymerase III subunit beta [K02338; EC 2.7.7.7]
QN315_15985: DNA polymerase III subunit gamma/tau [K02343; EC 2.7.7.7]
holA (QN315_03025): DNA polymerase III subunit delta [K02340; EC 2.7.7.7]
QN315_00150: DNA polymerase III subunit delta' [K02341; EC 2.7.7.7]
dnaQ (QN315_18870): DNA polymerase III subunit epsilon [K02342; EC 2.7.7.7]
QN315_16680: DNA polymerase III subunit chi [K02339; EC 2.7.7.7]
ligA (QN315_17415): NAD-dependent DNA ligase LigA [K01972; EC 6.5.1.2]

The pathway described above: Mismatch repair - Nguyenibacter sp. L1
KEGG pathway ngu03430
Class: Genetic Information Processing > Replication and repair
